Organism: Crypturellus soui. Proteins placed by automatic annotation (unreviewed entries).

Member: medium-chain acyl-CoA dehydrogenase (EC 1.3.8.7). Genes: Acadm (CRYSOU_R05568, A0A7K4L162)
  hexanoyl-CoA + oxidized [electron-transfer flavoprotein] + H(+) = (2E)-hexenoyl-CoA + reduced [electron-transfer flavoprotein] [RHEA:43464]
  oxidized [electron-transfer flavoprotein] + hexadecanoyl-CoA + H(+) = (2E)-hexadecenoyl-CoA + reduced [electron-transfer flavoprotein] [RHEA:43448]
  tetradecanoyl-CoA + oxidized [electron-transfer flavoprotein] + H(+) = (2E)-tetradecenoyl-CoA + reduced [electron-transfer flavoprotein] [RHEA:47316]
  dodecanoyl-CoA + oxidized [electron-transfer flavoprotein] + H(+) = (2E)-dodecenoyl-CoA + reduced [electron-transfer flavoprotein] [RHEA:47296]
  a medium-chain 2,3-saturated fatty acyl-CoA + oxidized [electron-transfer flavoprotein] + H(+) = a medium-chain (2E)-enoyl-CoA + reduced [electron-transfer flavoprotein] [RHEA:14477]
  pentanoyl-CoA + oxidized [electron-transfer flavoprotein] + H(+) = (2E)-pentenoyl-CoA + reduced [electron-transfer flavoprotein] [RHEA:43456]
  decanoyl-CoA + oxidized [electron-transfer flavoprotein] + H(+) = (2E)-decenoyl-CoA + reduced [electron-transfer flavoprotein] [RHEA:48176]
  octanoyl-CoA + oxidized [electron-transfer flavoprotein] + H(+) = (2E)-octenoyl-CoA + reduced [electron-transfer flavoprotein] [RHEA:48180]
Member: long-chain-acyl-CoA dehydrogenase (EC 1.3.8.8). Genes: Acadl (CRYSOU_R01797, A0A7K4KG75)
  hexanoyl-CoA + oxidized [electron-transfer flavoprotein] + H(+) = (2E)-hexenoyl-CoA + reduced [electron-transfer flavoprotein] [RHEA:43464]
  oxidized [electron-transfer flavoprotein] + hexadecanoyl-CoA + H(+) = (2E)-hexadecenoyl-CoA + reduced [electron-transfer flavoprotein] [RHEA:43448]
  tetradecanoyl-CoA + oxidized [electron-transfer flavoprotein] + H(+) = (2E)-tetradecenoyl-CoA + reduced [electron-transfer flavoprotein] [RHEA:47316]
  dodecanoyl-CoA + oxidized [electron-transfer flavoprotein] + H(+) = (2E)-dodecenoyl-CoA + reduced [electron-transfer flavoprotein] [RHEA:47296]
  decanoyl-CoA + oxidized [electron-transfer flavoprotein] + H(+) = (2E)-decenoyl-CoA + reduced [electron-transfer flavoprotein] [RHEA:48176]
  octanoyl-CoA + oxidized [electron-transfer flavoprotein] + H(+) = (2E)-octenoyl-CoA + reduced [electron-transfer flavoprotein] [RHEA:48180]
  a long-chain 2,3-saturated fatty acyl-CoA + oxidized [electron-transfer flavoprotein] + H(+) = a long-chain (2E)-enoyl-CoA + reduced [electron-transfer flavoprotein] [RHEA:17721]
  octadecanoyl-CoA + oxidized [electron-transfer flavoprotein] + H(+) = (2E)-octadecenoyl-CoA + reduced [electron-transfer flavoprotein] [RHEA:47240]
  oxidized [electron-transfer flavoprotein] + (9Z)-octadecenoyl-CoA + H(+) = (2E,9Z)-octadecadienoyl-CoA + reduced [electron-transfer flavoprotein] [RHEA:47300]
  eicosanoyl-CoA + oxidized [electron-transfer flavoprotein] + H(+) = (2E)-eicosenoyl-CoA + reduced [electron-transfer flavoprotein] [RHEA:47236]
  docosanoyl-CoA + oxidized [electron-transfer flavoprotein] + H(+) = (2E)-docosenoyl-CoA + reduced [electron-transfer flavoprotein] [RHEA:47228]
  (5Z)-tetradecenoyl-CoA + oxidized [electron-transfer flavoprotein] + H(+) = (2E,5Z)-tetradecadienoyl-CoA + reduced [electron-transfer flavoprotein] [RHEA:47448]
  tetracosanoyl-CoA + oxidized [electron-transfer flavoprotein] + H(+) = (2E)-tetracosenoyl-CoA + reduced [electron-transfer flavoprotein] [RHEA:47232]

Pathway: mitochondrial fatty acid beta-oxidation (lipid metabolism) in Crypturellus soui.
